Glycolysis in Bacillus selenitireducens MLS10

Genome GCF_000093085.1 (Bacilli); 10 of 18 orthologous groups present.

- Pgi, Glucose-6-phosphate isomerase (COG0166; EC 5.3.1.9): BSEL_RS06240 (WP_013172136.1, 451 aa)
  alpha-D-glucose 6-phosphate = beta-D-fructose 6-phosphate
- PfkA, 6-phosphofructokinase, ATP- or PPi-dependent (COG0205; EC 2.7.1.11;EC 2.7.1.90): BSEL_RS06995 (WP_013172285.1, 319 aa), BSEL_RS10250 (WP_013172934.1, 319 aa)
  beta-D-fructose 6-phosphate + ATP = beta-D-fructose 1,6-bisphosphate + ADP + H(+); beta-D-fructose 6-phosphate + diphosphate = beta-D-fructose 1,6-bisphosphate + phosphate + H(+)
- RbsK, 6-phosphofructokinase, ribokinase family (COG0524; EC 2.7.1.11): BSEL_RS02425 (WP_013171425.1, 324 aa), BSEL_RS04620 (WP_013171841.1, 290 aa), BSEL_RS04695 (WP_013171856.1, 292 aa), BSEL_RS12755 (WP_013173436.1, 373 aa), BSEL_RS16375 (WP_013174126.1, 319 aa)
  beta-D-fructose 6-phosphate + ATP = beta-D-fructose 1,6-bisphosphate + ADP + H(+)
- Fba, Fructose bisphosphate aldolase, class II (COG0191; EC 4.1.2.13): BSEL_RS16090 (WP_013174067.1, 284 aa)
  beta-D-fructose 1,6-bisphosphate = D-glyceraldehyde 3-phosphate + dihydroxyacetone phosphate
- TpiA, Triosephosphate isomerase (COG0149; EC 5.3.1.1): BSEL_RS05745 (WP_013172057.1, 252 aa)
  D-glyceraldehyde 3-phosphate = dihydroxyacetone phosphate
- GapA, Glyceraldehyde-3-phosphate dehydrogenase (COG0057; EC 1.2.1.12): BSEL_RS05735 (WP_013172055.1, 335 aa), BSEL_RS07060 (WP_013172298.1, 342 aa)
  D-glyceraldehyde 3-phosphate + phosphate + NAD(+) = (2R)-3-phospho-glyceroyl phosphate + NADH + H(+)
- Pgk, 3-phosphoglycerate kinase (COG0126; EC 2.7.2.3): BSEL_RS05740 (WP_013172056.1, 394 aa)
  (2R)-3-phosphoglycerate + ATP = (2R)-3-phospho-glyceroyl phosphate + ADP
- GpmI, Phosphoglycerate mutase, BPG-independent (COG0696; EC 5.4.2.12): BSEL_RS05750 (WP_013172058.1, 512 aa)
  (2R)-2-phosphoglycerate = (2R)-3-phosphoglycerate
- Eno, Enolase (COG0148; EC 4.2.1.11): BSEL_RS05755 (WP_013172059.1, 428 aa)
  (2R)-2-phosphoglycerate = phosphoenolpyruvate + H2O
- PykF, Pyruvate kinase (COG0469; EC 2.7.1.40): BSEL_RS07000 (WP_041582343.1, 584 aa)
  pyruvate + ATP = phosphoenolpyruvate + ADP + H(+)
Not found in this genome: Glk (COG0837), Hxk (COG5026), OxdD (COG2140), Pfk2 (COG4809), Fba1 (COG3588), FbaB (COG1830), GpmA (COG0588), ApgM (COG3635)
